L-serine biosynthesis in Sphingomonas horti

Class: Amino-acid biosynthesis. Proteins placed by automatic annotation (unreviewed entries).

Sub-pathway: L-serine from 3-phospho-D-glycerate
Step 1 of 3: phosphoglycerate dehydrogenase (EC 1.1.1.95); 2-oxoglutarate reductase (EC 1.1.1.399). Genes: GON01_06755 (A0A6I4J0N2)
  (2R)-3-phosphoglycerate + NAD(+) = 3-phosphooxypyruvate + NADH + H(+) [RHEA:12641]
  (R)-2-hydroxyglutarate + NAD(+) = 2-oxoglutarate + NADH + H(+) [RHEA:49612]
Step 2 of 3: phosphoserine transaminase (EC 2.6.1.52). Genes: GON01_06750 (A0A6I4IZC4)
  O-phospho-L-serine + 2-oxoglutarate = 3-phosphooxypyruvate + L-glutamate [RHEA:14329]
Step 3 of 3: phosphoserine phosphatase (EC 3.1.3.3). Genes: serB (GON01_11750, A0A6I4J6G9)
  O-phospho-D-serine + H2O = D-serine + phosphate [RHEA:24873]
  O-phospho-L-serine + H2O = L-serine + phosphate [RHEA:21208]
